Organism: Trifolium pratense
Source: MapMan bin assignment (PLAZA 5.0)

Genes assigned to this bin (3):
- TPR.G17376
- TPR.G4015
- TPR.G779

MapMan bin: Cellular respiration > oxidative phosphorylation > NADH dehydrogenase complex > non-core modules > alpha subcomplex > component NDUFA12
Identifier: 2.4.1.4.1.9
Parent bin: Cellular respiration > oxidative phosphorylation > NADH dehydrogenase complex > non-core modules > alpha subcomplex
